A KEGG organism pathway
Organism: Thiocapsa bogorovii (Prokaryotes > Bacteria > other Gammaproteobacteria > Thiocapsa)
Genes are placed on KEGG's reference pathway by orthology. The organism may not use every step.

Interactions and regulation (reference wiring, genes placed by orthology):
LT988_05025 [iscS] activates LT988_06025 [TST]/LT988_11805 [TST]/LT988_16485 [TST].
LT988_05025 [iscS] activates LT988_03680 [tusA].
LT988_03680 [tusA] activates tusD.
tusD activates tusC and LT988_06690 [tusE]/LT988_16425 [tusE].
LT988_06690 [tusE]/LT988_16425 [tusE] activates mnmA by binding.
moaD binds moeB.
moaD activates moaE.
LT988_05025 [iscS] activates moeB.
tusB activates tusC.

Genes:
LT988_05025: aminotransferase class V-fold PLP-dependent enzyme [K04487; EC 2.8.1.7]
LT988_06025: hypothetical protein [K01011; EC 2.8.1.1, 2.8.1.2]
LT988_11805: hypothetical protein [K01011; EC 2.8.1.1, 2.8.1.2]
LT988_16485: sulfurtransferase [K01011; EC 2.8.1.1, 2.8.1.2]
LT988_03680: sulfurtransferase TusA family protein [K04085; EC 2.8.1.-]
tusB (LT988_06645): sulfurtransferase complex subunit TusB [K07237]
tusC (LT988_06650): sulfurtransferase complex subunit TusC [K07236]
tusD (LT988_06655): sulfurtransferase complex subunit TusD [K07235; EC 2.8.1.-]
[EC:2.8.1.-]
LT988_06690: TusE/DsrC/DsvC family sulfur relay protein [K11179; EC 2.8.1.-]
LT988_16425: TusE/DsrC/DsvC family sulfur relay protein [K11179; EC 2.8.1.-]
mnmA (LT988_17125): tRNA 2-thiouridine(34) synthase MnmA [K00566; EC 2.8.1.13]
moaE (LT988_12390): molybdopterin synthase catalytic subunit MoaE [K03635; EC 2.8.1.12]
moaA (LT988_19430): GTP 3',8-cyclase MoaA [K03639; EC 4.1.99.22]
moaD (LT988_22945): molybdopterin converting factor subunit 1 [K03636]
moeB (LT988_20280): molybdopterin-synthase adenylyltransferase MoeB [K21029; EC 2.7.7.80]
moaC (LT988_14075): cyclic pyranopterin monophosphate synthase MoaC [K03637; EC 4.6.1.17]
moaB (LT988_22955): molybdenum cofactor biosynthesis protein [K03638; EC 2.7.7.75]
thiS (LT988_12425): sulfur carrier protein ThiS [K03154]

This pathway is Sulfur relay system - Thiocapsa bogorovii.
KEGG pathway tbog04122
Class: Genetic Information Processing > Folding, sorting and degradation

Ubiquitin and ubiquitin-like proteins (Ubls) are signalling messengers that control many cellular functions, such as cell proliferation, apoptosis, and DNA repair. It is suggested that Ub-protein modification evolved from prokaryotic sulfurtransfer systems. Molybdenum cofactor (Moco) and thiamin are sulfur-containing cofactors whose biosynthesis includes a key sulfur transfer step that uses unique sulfur carrier proteins, MoaD and ThiS. Ubiquitin, MoaD, and ThiS are all structurally related proteins whose C-termini are activated through adenylation by homologous E1-like enzymes. s2T biosynthesis may share similar chemistry with Moco and thiamin synthesis. In Saccharomyces cerevisiae, Urm1 and Uba4 function as part of a ubl protein conjugation system, though they have sequence homology to bacterial sulfur-transfer enzymes and the ability to function in sulfur transfer.
